A KEGG organism pathway
Organism: Mycobacterium paraterrae (Prokaryotes > Bacteria > Actinomycetota > Mycobacterium)
Derived from the reference map by orthology, which does not show that the pathway is active here.

Reaction sequence 1
1) L-Methionine => S-Adenosyl-L-methionine. Orthophosphate + Diphosphate + S-Adenosyl-L-methionine <=> ATP + L-Methionine + H2O (R00177, EC 2.5.1.6). Catalysed by S-adenosylmethionine synthetase: metK (MKK62_14180).
2) S-Adenosyl-L-methionine => S-Adenosyl-L-homocysteine. S-Adenosyl-L-methionine + DNA cytosine <=> S-Adenosyl-L-homocysteine + 5-Methylcytosine in DNA (R04858, EC 2.1.1.37). Catalysed by DNA (cytosine-5)-methyltransferase 1: dcm (MKK62_20645).
3) S-Adenosyl-L-homocysteine => L-Homocysteine. S-Adenosyl-L-homocysteine + H2O <=> Adenosine + L-Homocysteine (R00192, EC 3.13.2.1). Catalysed by adenosylhomocysteinase: ahcY (MKK62_18545).
4) L-Serine + L-Homocysteine => L-Cystathionine. L-Serine + L-Homocysteine <=> L-Cystathionine + H2O (R01290, EC 4.2.1.22). Catalysed by cystathionine beta-synthase: MKK62_05580.

Reaction sequence 2
1) L-Serine <=> O-Acetyl-L-serine. L-Serine + Acetyl-CoA <=> O-Acetyl-L-serine + CoA (R00586, EC 2.3.1.30). Catalysed by serine O-acetyltransferase: cysE (MKK62_09125).
2) O-Acetyl-L-serine + Hydrogen sulfide => L-Cysteine. O-Acetyl-L-serine + Hydrogen sulfide <=> L-Cysteine + Acetate (R00897, EC 2.5.1.47). Catalysed by cysteine synthase: cysK (MKK62_09130).

Reaction sequence 3 (genes listed for only part of it)
1) L-Aspartate => 4-Phospho-L-aspartate. ATP + L-Aspartate <=> ADP + 4-Phospho-L-aspartate (R00480, EC 2.7.2.4). Catalysed by aspartate kinase: MKK62_01090.
2) 4-Phospho-L-aspartate => L-Aspartate 4-semialdehyde. L-Aspartate 4-semialdehyde + Orthophosphate + NADP+ <=> 4-Phospho-L-aspartate + NADPH + H+ (R02291, EC 1.2.1.11). Catalysed by aspartate-semialdehyde dehydrogenase: MKK62_01095.
3) L-Aspartate 4-semialdehyde <=> L-Homoserine. L-Homoserine + NAD+ <=> L-Aspartate 4-semialdehyde + NADH + H+ (R01773, EC 1.1.1.3). Catalysed by homoserine dehydrogenase: MKK62_07220. Alternatively: L-Homoserine + NADP+ <=> L-Aspartate 4-semialdehyde + NADPH + H+ (R01775, EC 1.1.1.3). Catalysed by homoserine dehydrogenase: MKK62_07220.
4) L-Homoserine <=> O-Succinyl-L-homoserine. Succinyl-CoA + L-Homoserine <=> CoA + O-Succinyl-L-homoserine (R01777, EC 2.3.1.46). Catalysed by homoserine O-acetyltransferase/O-succinyltransferase: MKK62_06920, MKK62_19100; homoserine O-succinyltransferase/O-acetyltransferase: MKK62_00670.
5) O-Succinyl-L-homoserine => L-Cystathionine. O-Succinyl-L-homoserine + L-Cysteine <=> L-Cystathionine + Succinate (R03260, EC 2.5.1.48). Catalysed by cystathionine gamma-synthase: MKK62_05595.
6) From the product of step 3: L-Homoserine => O-Phospho-L-homoserine. ATP + L-Homoserine <=> ADP + O-Phospho-L-homoserine (R01771, EC 2.7.1.39). Catalysed by homoserine kinase: thrB (MKK62_07230).
7) O-Phospho-L-homoserine => L-Cystathionine. Reaction R13363. No gene is listed for this step.
8) L-Cystathionine => L-Homocysteine. Reaction R01286. No gene is listed for this step.
9) L-Homocysteine => L-Methionine. 5-Methyltetrahydrofolate + L-Homocysteine <=> Tetrahydrofolate + L-Methionine (R00946, EC 2.1.1.13). Catalysed by 5-methyltetrahydrofolate--homocysteine methyltransferase: metH (MKK62_11030). Alternatively: 5-Methyltetrahydropteroyltri-L-glutamate + L-Homocysteine <=> Tetrahydropteroyltri-L-glutamate + L-Methionine (R04405, EC 2.1.1.14). Catalysed by 5-methyltetrahydropteroyltriglutamate--homocysteine methyltransferase: metE (MKK62_05940).

Further reactions
- S-Adenosylmethioninamine => 5'-Methylthioadenosine. S-Adenosylmethioninamine + Putrescine <=> 5'-Methylthioadenosine + Spermidine (R01920, EC 2.5.1.16). Catalysed by spermidine synthase: MKK62_14740.
- 5'-Methylthioadenosine => S-Methyl-5-thio-D-ribose 1-phosphate. 5'-Methylthioadenosine + Orthophosphate <=> Adenine + S-Methyl-5-thio-D-ribose 1-phosphate (R01402, EC 2.4.2.28). Catalysed by 5'-methylthioadenosine phosphorylase: MKK62_21055; purine-nucleoside/S-methyl-5'-thioadenosine phosphorylase / adenosine deaminase: pgeF (MKK62_10685).
- S-Methyl-5-thio-D-ribose 1-phosphate <=> S-Methyl-5-thio-D-ribulose 1-phosphate (R04420, EC 5.3.1.23). Catalysed by methylthioribose-1-phosphate isomerase: mtnA (MKK62_09115).
- Methanethiol => L-Methionine. O-Acetyl-L-homoserine + Methanethiol <=> L-Methionine + Acetate (R00651, EC 2.5.1.49). Catalysed by O-acetylhomoserine (thiol)-lyase: MKK62_00665, MKK62_19095.
- L-Homoserine => O-Acetyl-L-homoserine. Acetyl-CoA + L-Homoserine <=> CoA + O-Acetyl-L-homoserine (R01776, EC 2.3.1.31). Catalysed by homoserine O-acetyltransferase/O-succinyltransferase: MKK62_06920, MKK62_19100; homoserine O-succinyltransferase/O-acetyltransferase: MKK62_00670.
- O-Acetyl-L-homoserine => L-Homocysteine. O-Acetyl-L-homoserine + Hydrogen sulfide <=> L-Homocysteine + Acetate (R01287, EC 2.5.1.49). Catalysed by O-acetylhomoserine (thiol)-lyase: MKK62_00665, MKK62_19095.
- O-Acetyl-L-homoserine => L-Homocysteine. O-Acetyl-L-homoserine + Thiosulfate + Thioredoxin + H+ <=> L-Homocysteine + Sulfite + Thioredoxin disulfide + Acetate (R02026). Catalysed by cystathionine gamma-synthase: MKK62_05595; O-acetylhomoserine (thiol)-lyase: MKK62_00665, MKK62_19095.
- O-Acetyl-L-homoserine => L-Cystathionine. O-Acetyl-L-homoserine + L-Cysteine <=> L-Cystathionine + Acetate (R03217, EC 2.5.1.48). Catalysed by cystathionine gamma-synthase: MKK62_05595.
- O-Succinyl-L-homoserine => 2-Oxobutanoate. O-Succinyl-L-homoserine + H2O <=> 2-Oxobutanoate + Succinate + Ammonia (R00999, EC 2.5.1.48). Catalysed by cystathionine gamma-synthase: MKK62_05595.
- 2-Oxobutanoate <=> (S)-2-Aminobutanoate. (S)-2-Aminobutanoate + 2-Oxoglutarate <=> 2-Oxobutanoate + L-Glutamate (R10991, EC 2.6.1.42). Catalysed by branched-chain amino acid aminotransferase: MKK62_10360.
- (S)-2-Aminobutanoate => gamma-L-Glutamyl-L-2-aminobutyrate. ATP + L-Glutamate + (S)-2-Aminobutanoate <=> ADP + Orthophosphate + gamma-L-Glutamyl-L-2-aminobutyrate (R10993, EC 6.3.2.2). Catalysed by glutamate---cysteine ligase: egtA (MKK62_01125).
- O-Succinyl-L-homoserine => L-Homocysteine. O-Succinyl-L-homoserine + Hydrogen sulfide <=> L-Homocysteine + Succinate (R01288, EC 2.5.1.48, 2.5.1.-). Catalysed by cystathionine gamma-synthase: MKK62_05595; O-succinylhomoserine sulfhydrylase: MKK62_22235.
- Mercaptopyruvate => Pyruvate. Mercaptopyruvate + Thioredoxin <=> Hydrogen sulfide + Pyruvate + Thioredoxin disulfide (R03105, EC 2.8.1.2). Catalysed by thiosulfate/3-mercaptopyruvate sulfurtransferase: MKK62_03300, MKK62_04355, MKK62_18795.
- O-Phospho-L-serine <=> 3-Phosphonooxypyruvate. O-Phospho-L-serine + 2-Oxoglutarate <=> 3-Phosphonooxypyruvate + L-Glutamate (R04173, EC 2.6.1.52). Catalysed by phosphoserine aminotransferase: serC (MKK62_04230).
- 3-Phosphonooxypyruvate <=> 3-Phospho-D-glycerate. 3-Phospho-D-glycerate + NAD+ <=> 3-Phosphonooxypyruvate + NADH + H+ (R01513, EC 1.1.1.95). Catalysed by D-3-phosphoglycerate dehydrogenase / 2-oxoglutarate reductase: MKK62_09765, serA (MKK62_16485), MKK62_19885.
- O-Phospho-L-serine => L-Cysteine. O-Phospho-L-serine + Hydrogen sulfide <=> L-Cysteine + Orthophosphate (R07274, EC 2.5.1.47). Catalysed by cysteine synthase: cysK.
- (2R)-3-Sulfolactate <=> 3-Sulfopyruvate. (2R)-3-Sulfolactate + NAD+ <=> 3-Sulfopyruvate + NADH + H+ (R07136, EC 1.1.1.37). Catalysed by malate dehydrogenase: MKK62_06500.

This pathway is Cysteine and methionine metabolism - Mycobacterium paraterrae.
KEGG pathway mpaa00270
Class: Metabolism > Amino acid metabolism

Modules complete in this genome
- Cysteine biosynthesis, serine => cysteine (M00021)
- Methionine degradation (M00035)
